Target: Pde3b
Organism: Rattus norvegicus (translated from human by orthology)
Identifier: Q63085
Protein name: cGMP-inhibited 3',5'-cyclic phosphodiesterase 3B

Regulation collected from pathway and interaction resources:
Phosphorylation at Ser279 by Akt1 [HPRD, KEA, PhosphoSite, SIGNOR; PMID 10454575]
Phosphorylation at Ser302 by Akt1 [HPRD, KEA, PhosphoSite, SIGNOR, phosphoELM; PMID 10454575, 8163498, 8626720]; Prkaca [HPRD, KEA, PhosphoSite, phosphoELM; PMID 10454575, 8163498, 8626720]; Prkaca [PhosphoSite]; Prkx [HPRD, PhosphoSite, phosphoELM]